A KEGG organism pathway
Organism: Clavibacter michiganensis subsp. michiganensis (Prokaryotes > Bacteria > Actinomycetota > Clavibacter)
Derived from the reference map by orthology, which does not show that the pathway is active here.

## Genes
CMM_2628: L-cystine transport system substrate-binding protein [K02424]
sigB (CMM_0567): RNA polymerase primary sigma factor [K03086]
sigA (CMM_1646): RNA polymerase primary sigma factor [K03086]

Name of this pathway: Flagellar assembly - Clavibacter michiganensis subsp. michiganensis
KEGG pathway cmi02040
Class: Cellular Processes > Cell motility
